One subsystem of 2026100.4 (emmamglass/Gardnerella_Pangenome), a genome-scale metabolic model of Gardnerella kenyensis: 7 reactions and 4 genes.
The model file names no subsystems; reactions are grouped by the subsystem or pathway that their identifiers have in BiGG, VMH, KEGG or MetaCyc, so a group may be only a fragment of its pathway.
Gene identifiers with a prefix, such as brn:D1F64_18865, appear to be sequence matches in KEGG and can belong to other species.

1. R08774, EC 2.1.1.201
   2-Polyprenyl-6-methoxy-1,4-benzoquinone + S-Adenosyl-L-methionine <=> 2-Polyprenyl-3-methyl-6-methoxy-1,4-benzoquinone + S-Adenosyl-homocysteine + H+  (cytosol)
   Genes: brn:D1F64_18865

2. S-Adenosyl-L-Methione:Demethylmenaquinone Methyltransferase, EC 2.1.1.163
   2dmmq7 + S-Adenosyl-L-methionine <=> mql7 + S-Adenosyl-homocysteine + H+  (cytosol)
   Genes: brn:D1F64_18865

3. S-adenosyl-L-methione:demethylmenaquinol methyltransferase, EC 2.1.1.163
   Demethylmenaquinol + S-Adenosyl-L-methionine <=> Menaquinol + S-Adenosyl-homocysteine + H+  (cytosol)
   Genes: brn:D1F64_18865

4. rxn03397_c, EC 2.1.1.201
   2-Octaprenyl-6-methoxy-1,4-benzoquinone + S-Adenosyl-L-methionine => 2-Octaprenyl-3-methyl-6-methoxy-1,4-benzoquinone + S-Adenosyl-homocysteine + H+  (cytosol)
   Genes: brn:D1F64_18865

5. rxn04673, EC 2.5.1.-
   1-4-Dihydroxy-2-naphthoate + Phytyl diphosphate => Demethylphylloquinone + CO2 + PPi + 2 H+  (cytosol)
   Genes: gva:HMPREF0424_0615

6. rxn04674, EC 2.1.1.163
   Demethylphylloquinone + S-Adenosyl-L-methionine => Vitamin K1 + S-Adenosyl-homocysteine + H+  (cytosol)
   Genes: brn:D1F64_18865

7. Tyrosine Transaminase, EC 2.6.1.1, 2.6.1.5, 2.6.1.57
   2-Oxoglutarate + L-Tyrosine <=> L-Glutamate + p-hydroxyphenylpyruvate  (cytosol)
   Genes: gva:HMPREF0424_0235 or gva:HMPREF0424_1220

Subsystem: Ubiquinone and other terpenoid-quinone biosynthesis